Asprv1
Organism: Mus musculus (translated from human by orthology)
Identifier: Q09PK2
Protein name: Retroviral-like aspartic protease 1

Regulation collected from pathway and interaction resources:
1. Foxp3 (Forkhead box protein P3) regulates transcription of Asprv1 [HTRIdb; PMID 20554955]